AGORA2 Staphylococcus arlettae CVD059: Transport, extracellular (part 2 of 3)
Organism: Staphylococcus arlettae CVD059
514 reactions and 152 genes.

173. transport of D-Glucuronate Diclofenac Acyl Glucuronide (DCF_GLCt)
   Diclofenac Acyl Glucuronide [extracellular space] -> Diclofenac Acyl Glucuronide [cytosol]
   Genes: 1212545.3.1249_58.peg

174. beta-glucuronidase reaction product export Diclofenac (DCFte)
   Diclofenac [cytosol] -> Diclofenac [extracellular space]

175. deoxycytidine transport in via proton symport reversible (DCYTt2r)
   Deoxycytidine [extracellular space] + H+ [extracellular space] <-> Deoxycytidine [cytosol] + H+ [cytosol]
   Genes: g.25560.CDS.308

176. transport of D-Glucuronate Di-N-Desethylamiodarone Glucuronide Conjugate (DDEA_Glc) (DDEA_GLCt)
   Di-N-Desethylamiodarone Glucuronide Conjugate (DDEA_Glc) [extracellular space] -> Di-N-Desethylamiodarone Glucuronide Conjugate (DDEA_Glc) [cytosol]
   Genes: 1212545.3.1249_58.peg

177. beta-glucuronidase reaction product export Di-N-Desethylamiodarone (DDEA) (DDEAte)
   Di-N-Desethylamiodarone (DDEA) [cytosol] -> Di-N-Desethylamiodarone (DDEA) [extracellular space]

178. transport of D-Glucuronate Desmethylastemozole Glucuronide (DES_ASTZL_GLCt)
   Desmethylastemozole Glucuronide [extracellular space] -> Desmethylastemozole Glucuronide [cytosol]
   Genes: 1212545.3.1249_58.peg

179. beta-glucuronidase reaction product export Desmethylastemizole (DES_ASTZLte)
   Desmethylastemizole [cytosol] -> Desmethylastemizole [extracellular space]

180. Gemcitabine (2,2-difluorodeoxycytidine) Purine nucleoside ABC transporter (DFDCYTDabc)
   ATP [cytosol] + Gemcitabine [extracellular space] + H2O [cytosol] -> ADP [cytosol] + Gemcitabine [cytosol] + H+ [cytosol] + phosphate [cytosol]

181. 2,2-Difluorodeoxyuridine export (DFDURIte)
   2,2-Difluorodeoxyuridine [cytosol] -> 2,2-Difluorodeoxyuridine [extracellular space]

182. deoxyguanosine transport in via proton symport (DGSNt2)
   Deoxyguanosine [extracellular space] + H+ [extracellular space] -> Deoxyguanosine [cytosol] + H+ [cytosol]
   Genes: g.25560.CDS.308

183. transport of D-Glucuronate Digoxin 16-Glucuronide (DIGOXIN_GLCt)
   Digoxin 16-Glucuronide [extracellular space] -> Digoxin 16-Glucuronide [cytosol]
   Genes: 1212545.3.1249_58.peg

184. beta-glucuronidase reaction product export Digoxin (DIGOXINte)
   Digoxin [cytosol] -> Digoxin [extracellular space]

185. deoxyinosine transport in via proton symport (DINSt2)
   Deoxyinosine [extracellular space] + H+ [extracellular space] -> Deoxyinosine [cytosol] + H+ [cytosol]
   Genes: g.25560.CDS.308

186. transport of D-Glucuronate Deleobuvir Glucuronide (DLB_GLCt)
   Deleobuvir Glucuronide [extracellular space] -> Deleobuvir Glucuronide [cytosol]
   Genes: 1212545.3.1249_58.peg

187. beta-glucuronidase reaction product export Deleobuvir (DLBte)
   Deleobuvir [cytosol] -> Deleobuvir [extracellular space]

188. beta-glucuronidase reaction product export 5-O-Desmethyl Donepezil (DNPZ_5DESte)
   5-O-Desmethyl Donepezil [cytosol] -> 5-O-Desmethyl Donepezil [extracellular space]

189. beta-glucuronidase reaction product export 6-O-Desmethyldonepezil (DNPZ_6DESte)
   6-O-Desmethyldonepezil [cytosol] -> 6-O-Desmethyldonepezil [extracellular space]

190. transport of D-Glucuronate Donepezil Metabolite M11 (DNPZ_M11t)
   Donepezil Metabolite M11 [extracellular space] -> Donepezil Metabolite M11 [cytosol]
   Genes: 1212545.3.1249_58.peg

191. transport of D-Glucuronate Donepezil Metabolite M12 (DNPZ_M12t)
   Donepezil Metabolite M12 [extracellular space] -> Donepezil Metabolite M12 [cytosol]
   Genes: 1212545.3.1249_58.peg

192. transport of D-Glucuronate Donepezil Metabolite M13 (DNPZ_M13t)
   Donepezil Metabolite M13 [extracellular space] -> Donepezil Metabolite M13 [cytosol]
   Genes: 1212545.3.1249_58.peg

193. transport of D-Glucuronate Donepezil Metabolite M14 (DNPZ_M14t)
   Donepezil Metabolite M14 [extracellular space] -> Donepezil Metabolite M14 [cytosol]
   Genes: 1212545.3.1249_58.peg

194. beta-glucuronidase reaction product export Donepezil Metabolite M9 (DNPZ_M9te)
   Donepezil Metabolite M9 [cytosol] -> Donepezil Metabolite M9 [extracellular space]

195. transport of D-Glucuronate Etravarine Dihydroxylated Glucuronide (DOH_ETR_GLCt)
   Etravarine Dihydroxylated Glucuronide [extracellular space] -> Etravarine Dihydroxylated Glucuronide [cytosol]
   Genes: 1212545.3.1249_58.peg

196. beta-glucuronidase reaction product export Etravarine Dihydroxylated (M4  M5  M6) (DOH_ETRte)
   Etravarine Dihydroxylated (M4, M5, M6) [cytosol] -> Etravarine Dihydroxylated (M4, M5, M6) [extracellular space]

197. transport of D-Glucuronate Dihydroxyvoriconazole Glucuronide (DOH_VCZ_GLCt)
   Dihydroxyvoriconazole Glucuronide [extracellular space] -> Dihydroxyvoriconazole Glucuronide [cytosol]
   Genes: 1212545.3.1249_58.peg

198. beta-glucuronidase reaction product export Dihydroxyvoriconazole (DOH_VCZte)
   Dihydroxyvoriconazole [cytosol] -> Dihydroxyvoriconazole [extracellular space]

199. Deoxyribose transport via ABC system (DRIBabc)
   ATP [cytosol] + 2-deoxy-D-ribose [extracellular space] + H2O [cytosol] -> ADP [cytosol] + 2-deoxy-D-ribose [cytosol] + H+ [cytosol] + phosphate [cytosol]
   Genes: unknown genes and g.25560.CDS.695 and unknown gene

200. d_Serine transport via proton symport (DSERt2r)
   H+ [extracellular space] + D-serine [extracellular space] <-> H+ [cytosol] + D-serine [cytosol]
   Genes: g.25560.CDS.1890 or g.25560.CDS.471 or g.25560.CDS.204

201. deoxyuridine transport in via proton symport (DURIt2)
   Deoxyuridine [extracellular space] + H+ [extracellular space] -> Deoxyuridine [cytosol] + H+ [cytosol]
   Genes: g.25560.CDS.308

202. transport of D-Glucuronate Dextrorphan O-Glucuronide (DXO_GLCt)
   Dextrorphan O-Glucuronide [extracellular space] -> Dextrorphan O-Glucuronide [cytosol]
   Genes: 1212545.3.1249_58.peg

203. beta-glucuronidase reaction product export Dextrorphan (DXOte)
   Dextrorphan [cytosol] -> Dextrorphan [extracellular space]

204. transport of D-Glucuronate Efavirenz Glucuronide (EFV_GLCt)
   Efavirenz Glucuronide [extracellular space] -> Efavirenz Glucuronide [cytosol]
   Genes: 1212545.3.1249_58.peg

205. beta-glucuronidase reaction product export Efavirenz (EFVte)
   Efavirenz [cytosol] -> Efavirenz [extracellular space]

206. transport of D-Glucuronate Eltrombopag Glucuronide (M2) (ELTR_GLCt)
   Eltrombopag Glucuronide (M2) [extracellular space] -> Eltrombopag Glucuronide (M2) [cytosol]
   Genes: 1212545.3.1249_58.peg

207. transport of D-Glucuronate Eltrombopag M3 (Glucuronide Conjugate) (ELTR_M3t)
   Eltrombopag M3 (Glucuronide Conjugate) [extracellular space] -> Eltrombopag M3 (Glucuronide Conjugate) [cytosol]
   Genes: 1212545.3.1249_58.peg

208. transport of D-Glucuronate Eltrombopag M4 (Glucuronide Conjugate) (ELTR_M4t)
   Eltrombopag M4 (Glucuronide Conjugate) [extracellular space] -> Eltrombopag M4 (Glucuronide Conjugate) [cytosol]
   Genes: 1212545.3.1249_58.peg

209. beta-glucuronidase reaction product export Eltrombopag (ELTRte)
   Eltrombopag [cytosol] -> Eltrombopag [extracellular space]

210. beta-glucuronidase reaction product export estradiol (ESTRADIOLte)
   Estradiol c [cytosol] -> Estradiol c [extracellular space]

211. Transport of estradiol-17-glucuronide (ESTRADIOLup)
   17beta-estradiol 3-glucosiduronic acid [extracellular space] -> 17beta-estradiol 3-glucosiduronic acid [cytosol]
   Genes: 1212545.3.1249_58.peg

212. beta-glucuronidase reaction product export estriol (ESTRIOLte)
   Estriol c [cytosol] -> Estriol c [extracellular space]

213. beta-glucuronidase reaction product export estrone (ESTRONEt)
   Estrone cytosol [cytosol] -> Estrone cytosol [extracellular space]

214. Transport of Estrone-3-glucuronide (ESTRONEup)
   estrone 3-glucosiduronic acid [extracellular space] -> estrone 3-glucosiduronic acid [cytosol]
   Genes: 1212545.3.1249_58.peg

215. transport of D-Glucuronate Ezetimibe Glucuronide (EZTMB_GLCt)
   Ezetimibe Glucuronide [extracellular space] -> Ezetimibe Glucuronide [cytosol]
   Genes: 1212545.3.1249_58.peg

216. beta-glucuronidase reaction product export Ezetimibe (EZTMBte)
   Ezetimibe [cytosol] -> Ezetimibe [extracellular space]

217. iron (III) transport via ABC system (FE3abc), EC 3.6.3.30
   ATP [cytosol] + Fe3+ [extracellular space] + H2O [cytosol] -> ADP [cytosol] + Fe3+ [cytosol] + H+ [cytosol] + phosphate [cytosol]

218. Ferrichrome transport via ABC module (FECRMabc)
   ATP [cytosol] + Ferrichrome [extracellular space] + H2O [cytosol] -> ADP [cytosol] + Ferrichrome [cytosol] + H+ [cytosol] + phosphate [cytosol]
   Genes: g.25560.CDS.1979 and g.25560.CDS.1068 and (g.25560.CDS.1280 or g.25560.CDS.1125)

219. iron (III) dicitrate transport via ABC system (FEDCabc)
   ATP [cytosol] + 2 Citrate [extracellular space] + Fe3+ [extracellular space] + H2O [cytosol] -> ADP [cytosol] + 2 Citrate [cytosol] + Fe3+ [cytosol] + H+ [cytosol] + phosphate [cytosol]
   Genes: g.25560.CDS.2227

220. Folate Transport by ABCa11 (FOLABCCte)
   ATP [cytosol] + Folate [cytosol] + H2O [cytosol] -> ADP [cytosol] + Folate [extracellular space] + H+ [cytosol] + phosphate [cytosol]
   Genes: 1212545.3.472_26.peg or 1212545.3.473_27.peg or 1212545.3.474_27.peg

221. formate transport in via proton symport (FORt2r)
   Formate [extracellular space] + H+ [extracellular space] <-> Formate [cytosol] + H+ [cytosol]
   Genes: g.25560.CDS.1053

222. D-fructose transport via PEP:Pyr PTS (FRUpts)
   D-Fructose [extracellular space] + Phosphoenolpyruvate [cytosol] -> D-Fructose 1-phosphate [cytosol] + Pyruvate [cytosol]
   Genes: g.25560.CDS.707 and g.25560.CDS.707 and g.25560.CDS.2125 and g.25560.CDS.707 and g.25560.CDS.2407

223. fumarate reversible transport via symport (FUMt2r)
   Fumarate [extracellular space] + H+ [extracellular space] <-> Fumarate [cytosol] + H+ [cytosol]
   Genes: g.25560.CDS.1934

224. transport of D-Glucuronate fluvstatin-glucuronide (FVSGLUCt)
   fluvstatin-glucuronide [extracellular space] -> fluvstatin-glucuronide [cytosol]
   Genes: 1212545.3.1249_58.peg

225. transport of D-Glucuronate des-isopropyl-dihydro-fluvastatin-tetranor-glucuronide (FVSTETGLUt)
   des-isopropyl-dihydro-fluvastatin-tetranor-glucuronide [extracellular space] -> des-isopropyl-dihydro-fluvastatin-tetranor-glucuronide [cytosol]
   Genes: 1212545.3.1249_58.peg

226. beta-glucuronidase reaction product export des-isopropyl-dihydro-fluvastatin-tetranor (FVSTETte)
   des-isopropyl-dihydro-fluvastatin-tetranor [cytosol] -> des-isopropyl-dihydro-fluvastatin-tetranor [extracellular space]

227. beta-glucuronidase reaction product export fluvastatin (FVSte)
   fluvastatin [cytosol] -> fluvastatin [extracellular space]

228. Galactitol transport via PEP:Pyr PTS (GALTpts)
   galactitol [extracellular space] + Phosphoenolpyruvate [cytosol] -> Galactitol 1-phosphate [cytosol] + Pyruvate [cytosol]
   Genes: g.25560.CDS.1733 and g.25560.CDS.1302 and g.25560.CDS.2125 and g.25560.CDS.1213 and g.25560.CDS.2407

229. Galactose Transport (Uniport) (GALt1r)
   D-Galactose [extracellular space] <-> D-Galactose [cytosol]

230. D-Galactose Transport via Proton Symport (GALt2_2i)
   D-Galactose [extracellular space] + 2 H+ [extracellular space] -> D-Galactose [cytosol] + 2 H+ [cytosol]
   Genes: g.25560.CDS.210

231. D-glucosamine transport via PEP:Pyr PTS (GAMpts)
   D-Glucosamine [extracellular space] + Phosphoenolpyruvate [cytosol] -> D-Glucosamine 6-phosphate [cytosol] + Pyruvate [cytosol]
   Genes: g.25560.CDS.2125 and g.25560.CDS.2407

232. gbbtn[c] ABC transport (GBBTNabc)
   ATP [cytosol] + gamma-butyrobetaine [extracellular space] + H2O [cytosol] -> ADP [cytosol] + gamma-butyrobetaine [cytosol] + H+ [cytosol] + phosphate [cytosol]
   Genes: unknown gene and g.25560.CDS.723 and unknown gene

233. Glycoaldehydye reversible transport (GCALDt)
   glycolaldehyde [extracellular space] <-> glycolaldehyde [cytosol]

234. transport of D-Glucuronate glucuronide-conjugate of 3-methoxy-acetaminophen (GLC3MEACPt)
   glucuronide-conjugate of 3-methoxy-acetaminophen [extracellular space] -> glucuronide-conjugate of 3-methoxy-acetaminophen [cytosol]
   Genes: 1212545.3.1249_58.peg

235. D-gluconate transport via proton symport, reversible (GLCNt2r)
   D-gluconate [extracellular space] + H+ [extracellular space] <-> D-gluconate [cytosol] + H+ [cytosol]
   Genes: g.25560.CDS.884 or g.25560.CDS.1725

236. glucuronate transport in via proton symport (GLCURt2r)
   D-glucuronate [extracellular space] + H+ [extracellular space] <-> D-glucuronate [cytosol] + H+ [cytosol]

237. D-glucose transport via ABC system (GLCabc), EC 3.6.3.17
   ATP [cytosol] + D-glucose [extracellular space] + H2O [cytosol] -> ADP [cytosol] + D-glucose [cytosol] + H+ [cytosol] + phosphate [cytosol]

238. D-glucose transport via PEP:Pyr PTS (GLCpts)
   D-glucose [extracellular space] + Phosphoenolpyruvate [cytosol] -> D-Glucose 6-phosphate [cytosol] + Pyruvate [cytosol]
   Genes: ((g.25560.CDS.977 or g.25560.CDS.1430) and (g.25560.CDS.977 or g.25560.CDS.1430) and (g.25560.CDS.1430 or g.25560.CDS.2362 or g.25560.CDS.977)) or ((g.25560.CDS.1430 or g.25560.CDS.977) and (g.25560.CDS.1430 or g.25560.CDS.977 or g.25560.CDS.2362) and g.25560.CDS.2407 and (g.25560.CDS.1430 or g.25560.CDS.977) and g.25560.CDS.2125) or (g.25560.CDS.1373 and g.25560.CDS.1373)

239. transport of D-Glucuronate Galantamine Glucuronide (GLTMN_GLCt)
   Galantamine Glucuronide [extracellular space] -> Galantamine Glucuronide [cytosol]
   Genes: 1212545.3.1249_58.peg

240. beta-glucuronidase reaction product export Galantamine (GLTMNte)
   Galantamine [cytosol] -> Galantamine [extracellular space]

241. L-glutamate transport via proton symport, reversible (GLUt2r)
   L-glutamate [extracellular space] + H+ [extracellular space] <-> L-glutamate [cytosol] + H+ [cytosol]
   Genes: g.25560.CDS.355 or g.25560.CDS.1530

242. Glycyl-L-asparagine transport via ABC system (GLYASNabc)
   ATP [cytosol] + Glycyl-L-asparagine [extracellular space] + H2O [cytosol] -> ADP [cytosol] + Glycyl-L-asparagine [cytosol] + H+ [cytosol] + phosphate [cytosol]
   Genes: g.25560.CDS.1972 or g.25560.CDS.1799 or g.25560.CDS.1836 or g.25560.CDS.1027

243. Glycyl-L-aspartate transport via ABC system (GLYASPabc)
   ATP [cytosol] + Glycyl-L-aspartate [extracellular space] + H2O [cytosol] -> ADP [cytosol] + Glycyl-L-aspartate [cytosol] + H+ [cytosol] + phosphate [cytosol]
   Genes: g.25560.CDS.1972 or g.25560.CDS.1799 or g.25560.CDS.1836 or g.25560.CDS.1027

244. Glycine betaine transport via ABC system (GLYBabc)
   ATP [cytosol] + glycine betaine [extracellular space] + H2O [cytosol] -> ADP [cytosol] + glycine betaine [cytosol] + H+ [cytosol] + phosphate [cytosol]
   Genes: (unknown gene and g.25560.CDS.723 and unknown gene) or g.25560.CDS.22 or g.25560.CDS.723

245. Glycine betaine transport via proton symport, reversible (GLYBt2r)
   glycine betaine [extracellular space] + H+ [extracellular space] <-> glycine betaine [cytosol] + H+ [cytosol]
   Genes: g.25560.CDS.771 or g.25560.CDS.359 or g.25560.CDS.2050 or g.25560.CDS.696 or g.25560.CDS.2091

246. Gly-Cys ABC transporter (GLYCYSabc)
   ATP [cytosol] + Gly-Cys [extracellular space] + H2O [cytosol] -> ADP [cytosol] + Gly-Cys [cytosol] + H+ [cytosol] + phosphate [cytosol]
   Genes: g.25560.CDS.1972 or g.25560.CDS.1799 or g.25560.CDS.1836 or g.25560.CDS.1027

247. Glycerol Transport via Channel (GLYCt)
   Glycerol [cytosol] <-> Glycerol [extracellular space]
   Genes: g.25560.CDS.2262

248. Glycyl-L-glutamine transport via ABC system (GLYGLNabc)
   ATP [cytosol] + Glycyl-L-glutamine [extracellular space] + H2O [cytosol] -> ADP [cytosol] + Glycyl-L-glutamine [cytosol] + H+ [cytosol] + phosphate [cytosol]
   Genes: g.25560.CDS.1972 or g.25560.CDS.1799 or g.25560.CDS.1836 or g.25560.CDS.1027

249. Glycyl-L-glutamate transport via ABC system (GLYGLUabc)
   ATP [cytosol] + Glycyl-L-glutamate [extracellular space] + H2O [cytosol] -> ADP [cytosol] + Glycyl-L-glutamate [cytosol] + H+ [cytosol] + phosphate [cytosol]
   Genes: g.25560.CDS.1972 or g.25560.CDS.1799 or g.25560.CDS.1836 or g.25560.CDS.1027

250. Transport of Glycylleucine by the Apical Pept1 Amino Acid Transporters (GLYLEUPEPT1tc)
   Glycylleucine [extracellular space] + H+ [extracellular space] -> Glycylleucine [cytosol] + H+ [cytosol]
   Genes: g.25560.CDS.1972 or g.25560.CDS.1799 or g.25560.CDS.1836 or g.25560.CDS.1027

251. Glycyl-L-methionine transport via ABC system (GLYMETabc)
   ATP [cytosol] + Glycyl-L-methionine [extracellular space] + H2O [cytosol] -> ADP [cytosol] + Glycyl-L-methionine [cytosol] + H+ [cytosol] + phosphate [cytosol]
   Genes: g.25560.CDS.1972 or g.25560.CDS.1799 or g.25560.CDS.1836 or g.25560.CDS.1027

252. Glycyl-L-phenylalanine transport via ABC system (GLYPHEabc)
   ATP [cytosol] + Glycylphenylalanine [extracellular space] + H2O [cytosol] -> ADP [cytosol] + Glycylphenylalanine [cytosol] + H+ [cytosol] + phosphate [cytosol]
   Genes: g.25560.CDS.1972 or g.25560.CDS.1799 or g.25560.CDS.1836 or g.25560.CDS.1027

253. Glycyl-L-proline transport via ABC system (GLYPROabc)
   ATP [cytosol] + Glycylproline [extracellular space] + H2O [cytosol] -> ADP [cytosol] + Glycylproline [cytosol] + H+ [cytosol] + phosphate [cytosol]
   Genes: g.25560.CDS.1972 or g.25560.CDS.1799 or g.25560.CDS.1836 or g.25560.CDS.1027

254. Glycyl-L-tyrosine transport via ABC system (GLYTYRabc)
   ATP [cytosol] + Glycyl-L-tyrosine [extracellular space] + H2O [cytosol] -> ADP [cytosol] + Glycyl-L-tyrosine [cytosol] + H+ [cytosol] + phosphate [cytosol]
   Genes: g.25560.CDS.1972 or g.25560.CDS.1799 or g.25560.CDS.1836 or g.25560.CDS.1027

255. Glycine Reversible Transport via Proton Symport (GLYt2r)
   Glycine [extracellular space] + H+ [extracellular space] <-> Glycine [cytosol] + H+ [cytosol]
   Genes: 1212545.3.1498_7.peg or 1212545.3.25_7.peg or 1212545.3.735_7.peg

256. transport of D-Glucuronate Gemfibrozil 1-O-Beta-Glucuronide (GMFL_GLCt)
   Gemfibrozil 1-O-Beta-Glucuronide [extracellular space] -> Gemfibrozil 1-O-Beta-Glucuronide [cytosol]
   Genes: 1212545.3.1249_58.peg

257. transport of D-Glucuronate M3 Glucuronide (GMFL_MIII_GLCt)
   M3 Glucuronide [extracellular space] -> M3 Glucuronide [cytosol]
   Genes: 1212545.3.1249_58.peg

258. beta-glucuronidase reaction product export Gemfibrozil M3 (Benzoic Acid Metabolite) (GMFL_MIIIte)
   Gemfibrozil M3 (Benzoic Acid Metabolite) [cytosol] -> Gemfibrozil M3 (Benzoic Acid Metabolite) [extracellular space]

259. transport of D-Glucuronate M2 Glucuronide (GMFL_MII_GLCt)
   M2 Glucuronide [extracellular space] -> M2 Glucuronide [cytosol]
   Genes: 1212545.3.1249_58.peg

260. beta-glucuronidase reaction product export Gemfibrozil M2 (Benzyl Alcohol Metabolite) (GMFL_MIIte)
   Gemfibrozil M2 (Benzyl Alcohol Metabolite) [cytosol] -> Gemfibrozil M2 (Benzyl Alcohol Metabolite) [extracellular space]

261. transport of D-Glucuronate M1 Glucuronide (GMFL_MI_GLCt)
   M1 Glucuronide [extracellular space] -> M1 Glucuronide [cytosol]
   Genes: 1212545.3.1249_58.peg

262. beta-glucuronidase reaction product export Gemfibrozil M1 (4-Ring Hydroxylated Metabolite) (GMFL_MIte)
   Gemfibrozil M1 (4-Ring Hydroxylated Metabolite) [cytosol] -> Gemfibrozil M1 (4-Ring Hydroxylated Metabolite) [extracellular space]

263. beta-glucuronidase reaction product export Gemfibrozil (GMFLte)
   Gemfibrozil [cytosol] -> Gemfibrozil [extracellular space]

264. transport of D-Glucuronate glucuronide-thiomethyl-acetaminophen conjugate (GTACMPt)
   glucuronide-thiomethyl-acetaminophen conjugate [extracellular space] -> glucuronide-thiomethyl-acetaminophen conjugate [cytosol]
   Genes: 1212545.3.1249_58.peg

265. guanine transport in via proton symport (GUAt2)
   Guanine [extracellular space] + H+ [extracellular space] -> Guanine [cytosol] + H+ [cytosol]

266. H2O Transport via Diffusion (H2Ot)
   H2O [extracellular space] <-> H2O [cytosol]

267. Heme transport via ABC system (HEMEti), EC 3.6.3.41
   ATP [cytosol] + H2O [cytosol] + Protoheme [extracellular space] -> ADP [cytosol] + H+ [cytosol] + Protoheme [cytosol] + phosphate [cytosol]

268. Mercury (Hg+2) ABC transporter (HG2abc)
   ATP [cytosol] + H2O [cytosol] + Hg2+ [cytosol] -> ADP [cytosol] + H+ [cytosol] + Hg2+ [extracellular space] + phosphate [cytosol]
   Genes: g.25560.CDS.2139 or g.25560.CDS.1340 or g.25560.CDS.169

269. Hydroxymethylpyrimidine transport via ABC (HMPyrABC)
   4-Amino-5-hydroxymethyl-2-methylpyrimidine [extracellular space] + ATP [cytosol] + H2O [cytosol] -> 4-Amino-5-hydroxymethyl-2-methylpyrimidine [cytosol] + ADP [cytosol] + H+ [cytosol] + phosphate [cytosol]
   Genes: 1212545.3.2128_26.peg or 1212545.3.2129_29.peg or 1212545.3.2130_28.peg

270. transport of D-Glucuronate Hesperetin 3 7-Diglucuronide (HST_37_DIGLCt)
   Hesperetin 3,7-Diglucuronide [extracellular space] -> Hesperetin 3,7-Diglucuronide [cytosol]
   Genes: 1212545.3.1249_58.peg

271. transport of D-Glucuronate Hesperetin 3-O-Glucuronide 7-Sulfate (HST_3GLC_7St)
   Hesperetin 3-O-Glucuronide 7-Sulfate [extracellular space] -> Hesperetin 3-O-Glucuronide 7-Sulfate [cytosol]
   Genes: 1212545.3.1249_58.peg

272. beta-glucuronidase reaction product export Hesperetin 3-O-Sulfate (HST_3_Ste)
   Hesperetin 3-O-Sulfate [cytosol] -> Hesperetin 3-O-Sulfate [extracellular space]

273. transport of D-Glucuronate Hesperetin 7-O-Glucuronide 3-Sulfate (HST_7GLC_3St)
   Hesperetin 7-O-Glucuronide 3-Sulfate [extracellular space] -> Hesperetin 7-O-Glucuronide 3-Sulfate [cytosol]
   Genes: 1212545.3.1249_58.peg

274. beta-glucuronidase reaction product export Hesperetin 7-O-Sulfate (HST_7_Ste)
   Hesperetin 7-O-Sulfate [cytosol] -> Hesperetin 7-O-Sulfate [extracellular space]

275. beta-glucuronidase reaction product export Hesperetin (HSTte)
   Hesperetin [cytosol] -> Hesperetin [extracellular space]

276. transport of D-Glucuronate ibuprofen acyl glucuronide (IBUPGLUCt)
   ibuprofen acyl glucuronide [extracellular space] -> ibuprofen acyl glucuronide [cytosol]
   Genes: 1212545.3.1249_58.peg

277. beta-glucuronidase reaction product export ibuprofen-S (IBUP_Ste)
   ibuprofen-S [cytosol] -> ibuprofen-S [extracellular space]

278. L-isoleucine reversible transport via proton symport (ILEt2r)
   H+ [extracellular space] + L-isoleucine [extracellular space] <-> H+ [cytosol] + L-isoleucine [cytosol]
   Genes: g.25560.CDS.1257 or g.25560.CDS.2275

279. Transport of L-Isoleucine  via Sodium Symport (ILEt4)
   L-isoleucine [extracellular space] + Sodium [extracellular space] -> L-isoleucine [cytosol] + Sodium [cytosol]
   Genes: 1212545.3.1181_27.peg or 1212545.3.2439_27.peg

280. transport of D-Glucuronate Indomethacin Glucuronide (IMN_GLCt)
   Indomethacin Glucuronide [extracellular space] -> Indomethacin Glucuronide [cytosol]
   Genes: 1212545.3.1249_58.peg

281. beta-glucuronidase reaction product export Indomethacin (IMNte)
   Indomethacin [cytosol] -> Indomethacin [extracellular space]

282. Transport of Inositol via Proton Symport (INSTt2r), EC 2.6.1.42
   H+ [extracellular space] + myo-inositol [extracellular space] <-> H+ [cytosol] + myo-inositol [cytosol]
   Genes: g.25560.CDS.2496 or g.25560.CDS.2316 or g.25560.CDS.559

283. Inosine Transport in via Proton Symport, Reversible (INSt2)
   H+ [extracellular space] + Inosine [extracellular space] <-> H+ [cytosol] + Inosine [cytosol]
   Genes: g.25560.CDS.308

284. transport of D-Glucuronate Indanyl Glucuronide M1 (INV_M1t)
   Indanyl Glucuronide M1 [extracellular space] -> Indanyl Glucuronide M1 [cytosol]
   Genes: 1212545.3.1249_58.peg

285. beta-glucuronidase reaction product export Indinavir (INVte)
   Indinavir [cytosol] -> Indinavir [extracellular space]

286. Isoniazid permease (ISNZDp)
   Isoniazid [extracellular space] <-> Isoniazid [cytosol]

287. transport of D-Glucuronate Isosorbide 5-Mononitrate 2-Beta-D-Glucuronide (ISOSORBIDE_5MN_GLCt)
   Isosorbide 5-Mononitrate 2-Beta-D-Glucuronide [extracellular space] -> Isosorbide 5-Mononitrate 2-Beta-D-Glucuronide [cytosol]
   Genes: 1212545.3.1249_58.peg

288. beta-glucuronidase reaction product export Isosorbide 5-Mononitrate (ISOSORBIDE_5MNte)
   Isosorbide 5-Mononitrate [cytosol] -> Isosorbide 5-Mononitrate [extracellular space]

289. transport of D-Glucuronate Ketoprofen Glucuronide (KPROFEN_GLCt)
   Ketoprofen Glucuronide [extracellular space] -> Ketoprofen Glucuronide [cytosol]
   Genes: 1212545.3.1249_58.peg

290. beta-glucuronidase reaction product export Ketoprofen (2-(3-Benzoylphenyl)Propionic Acid) (KPROFENte)
   Ketoprofen (2-(3-Benzoylphenyl)Propionic Acid) [cytosol] -> Ketoprofen (2-(3-Benzoylphenyl)Propionic Acid) [extracellular space]

291. Lactulose transport via proton symport (LACTLt)
   H+ [extracellular space] + Lactulose [extracellular space] <-> H+ [cytosol] + Lactulose [cytosol]

292. lactose transport via ABC system (import) (LCTSabc)
   ATP [cytosol] + H2O [cytosol] + Lactose [extracellular space] -> ADP [cytosol] + H+ [cytosol] + Lactose [cytosol] + phosphate [cytosol]

293. L-leucine reversible transport via proton symport (LEUt2r)
   H+ [extracellular space] + L-leucine [extracellular space] <-> H+ [cytosol] + L-leucine [cytosol]
   Genes: g.25560.CDS.2275 or g.25560.CDS.1257

294. Transport of L-Leucine via Sodium Symport (LEUt4)
   L-leucine [extracellular space] + Sodium [extracellular space] -> L-leucine [cytosol] + Sodium [cytosol]
   Genes: 1212545.3.1181_27.peg or 1212545.3.2439_27.peg

295. beta-glucuronidase reaction product export Losartan-E3174/ losartan-M6 (LST4EXPte)
   Losartan-E3174/ losartan-M6 [cytosol] -> Losartan-E3174/ losartan-M6 [extracellular space]

296. transport of D-Glucuronate Losartan-N1-glucuronide (LSTN1GLUCt)
   Losartan-N1-glucuronide [extracellular space] -> Losartan-N1-glucuronide [cytosol]
   Genes: 1212545.3.1249_58.peg

297. transport of D-Glucuronate Losartan-M4 (glucuronide derivative) (LSTNM4t)
   Losartan-M4 (glucuronide derivative) [extracellular space] -> Losartan-M4 (glucuronide derivative) [cytosol]
   Genes: 1212545.3.1249_58.peg

298. transport of D-Glucuronate Losartan-N2-glucuronide / Losartan-M7 (LSTNM7t)
   Losartan-N2-glucuronide / Losartan-M7 [extracellular space] -> Losartan-N2-glucuronide / Losartan-M7 [cytosol]
   Genes: 1212545.3.1249_58.peg

299. beta-glucuronidase reaction product export Losartan (LSTNte)
   Losartan [cytosol] -> Losartan [extracellular space]

300. L-lysine transport out via proton antiport (cytoplasm to extracellular) (LYSt3)
   H+ [extracellular space] + L-lysine [cytosol] -> H+ [cytosol] + L-lysine [extracellular space]
   Genes: g.25560.CDS.297

301. maltose transport via ABC system (MALTabc), EC 3.6.3.19
   ATP [cytosol] + H2O [cytosol] + Maltose [extracellular space] -> ADP [cytosol] + H+ [cytosol] + Maltose [cytosol] + phosphate [cytosol]

302. maltose transport via PEP:Pyr PTS (MALTpts)
   Maltose [extracellular space] + Phosphoenolpyruvate [cytosol] -> Maltose 6-phosphate [cytosol] + Pyruvate [cytosol]
   Genes: g.25560.CDS.1373 and g.25560.CDS.2125 and g.25560.CDS.1373 and g.25560.CDS.2407

303. mannotriose transport via ABC transporter (MANTRabc)
   ATP [cytosol] + H2O [cytosol] + mannotriose (beta-1,4) [extracellular space] -> ADP [cytosol] + H+ [cytosol] + mannotriose (beta-1,4) [cytosol] + phosphate [cytosol]

304. mannose transport via ABC transporter (MANabc)
   ATP [cytosol] + H2O [cytosol] + D-Mannose [extracellular space] -> ADP [cytosol] + H+ [cytosol] + D-Mannose [cytosol] + phosphate [cytosol]

305. D-mannose transport via PEP:Pyr PTS (MANpts)
   D-Mannose [extracellular space] + Phosphoenolpyruvate [cytosol] -> D-Mannose 6-phosphate [cytosol] + Pyruvate [cytosol]
   Genes: unknown genes and g.25560.CDS.2407 and unknown gene and g.25560.CDS.2125

306. transport of D-Glucuronate Midazolam-glucuronide (MDZGLCt)
   Midazolam-Glucuronide [extracellular space] -> Midazolam-Glucuronide [cytosol]
   Genes: 1212545.3.1249_58.peg

307. transport of D-Glucuronate Midazolam Glucuronide (MDZ_GLCt)
   Midazolam Glucuronide [extracellular space] -> Midazolam Glucuronide [cytosol]
   Genes: 1212545.3.1249_58.peg

308. beta-glucuronidase reaction product export Midazolam (MDZte)
   Midazolam [cytosol] -> Midazolam [extracellular space]

309. Melibiose transport in via symport, reversible (MELIBt2r)
   H+ [extracellular space] + Melibiose [extracellular space] <-> H+ [cytosol] + Melibiose [cytosol]
   Genes: g.25560.CDS.603 or g.25560.CDS.1405 or g.25560.CDS.1535

310. L-methionyl-L-alanine transport via ABC system (METALAabc)
   ATP [cytosol] + H2O [cytosol] + L-methionyl-L-alanine [extracellular space] -> ADP [cytosol] + H+ [cytosol] + L-methionyl-L-alanine [cytosol] + phosphate [cytosol]
   Genes: g.25560.CDS.1972 or g.25560.CDS.1799 or g.25560.CDS.1836 or g.25560.CDS.1027

311. D-methionine transport via ABC system (METDabc)
   ATP [cytosol] + H2O [cytosol] + D-Methionine [extracellular space] -> ADP [cytosol] + H+ [cytosol] + D-Methionine [cytosol] + phosphate [cytosol]
   Genes: g.25560.CDS.997 and unknown gene and g.25560.CDS.446

312. L-methionine S-oxide transport via ABC system (METSOX1abc)
   ATP [cytosol] + H2O [cytosol] + L-Methionine Sulfoxide [extracellular space] -> ADP [cytosol] + H+ [cytosol] + L-Methionine Sulfoxide [cytosol] + phosphate [cytosol]
   Genes: g.25560.CDS.446 and g.25560.CDS.997 and unknown gene

313. L-methionine R-oxide transport via ABC system (METSOX2abc)
   ATP [cytosol] + H2O [cytosol] + L-methionine-R-sulfoxide [extracellular space] -> ADP [cytosol] + H+ [cytosol] + L-methionine-R-sulfoxide [cytosol] + phosphate [cytosol]
   Genes: g.25560.CDS.446 and g.25560.CDS.997 and unknown gene

314. L-methionine transport via ABC system (METabc)
   ATP [cytosol] + H2O [cytosol] + L-methionine [extracellular space] -> ADP [cytosol] + H+ [cytosol] + L-methionine [cytosol] + phosphate [cytosol]
   Genes: 1212545.3.622_25.peg or 1212545.3.623_24.peg or 1212545.3.624_23.peg

315. L-methionine reversible transport via proton symport (METt2r)
   H+ [extracellular space] + L-methionine [extracellular space] <-> H+ [cytosol] + L-methionine [cytosol]
   Genes: 1212545.3.1534.peg

316. transport of D-Glucuronate Misonidazole Glucuronide (MISO_GLCt)
   Misonidazole Glucuronide [extracellular space] -> Misonidazole Glucuronide [cytosol]
   Genes: 1212545.3.1249_58.peg

317. beta-glucuronidase reaction product export Misonidazole (MISOte)
   Misonidazole [cytosol] -> Misonidazole [extracellular space]

318. Menaquinone Secretion/ Uptake (Menaquinone 8) (MK8t)
   Menaquinone 8 [cytosol] <-> Menaquinone 8 [extracellular space]

319. mannitol transport via PEP:Pyr PTS (MNLpts)
   D-Mannitol [extracellular space] + Phosphoenolpyruvate [cytosol] -> D-Mannitol 1-phosphate [cytosol] + Pyruvate [cytosol]
   Genes: g.25560.CDS.2125 and g.25560.CDS.2407 and g.25560.CDS.1578 and g.25560.CDS.1234 and g.25560.CDS.1234

320. manganese transport via ABC system (MNabc), EC 3.6.3.35
   ATP [cytosol] + H2O [cytosol] + Mn2+ [extracellular space] -> ADP [cytosol] + H+ [cytosol] + Mn2+ [cytosol] + phosphate [cytosol]
   Genes: g.25560.CDS.735 and g.25560.CDS.186 and unknown gene and g.25560.CDS.326

321. manganese transport in via proton symport (MNt2)
   H+ [extracellular space] + Mn2+ [extracellular space] -> H+ [cytosol] + Mn2+ [cytosol]
   Genes: g.25560.CDS.301

322. transport of D-Glucuronate Morphine 3-Glucuronide (MRPHN_3GLCt)
   Morphine 3-Glucuronide [extracellular space] -> Morphine 3-Glucuronide [cytosol]
   Genes: 1212545.3.1249_58.peg

323. transport of D-Glucuronate Morphine 6-Glucuronide (MRPHN_6GLCt)
   Morphine 6-Glucuronide [extracellular space] -> Morphine 6-Glucuronide [cytosol]
   Genes: 1212545.3.1249_58.peg

324. beta-glucuronidase reaction product export Morphine (MRPHNte)
   Morphine [cytosol] -> Morphine [extracellular space]

325. transport of D-Glucuronate Metronidazole Beta-D-Glucuronide (MTZ_GLCt)
   Metronidazole Beta-D-Glucuronide [extracellular space] -> Metronidazole Beta-D-Glucuronide [cytosol]
   Genes: 1212545.3.1249_58.peg

326. beta-glucuronidase reaction product export Metronidazole (MTZte)
   Metronidazole [cytosol] -> Metronidazole [extracellular space]

327. Nicotinic acid transport by proton symport reversible (NACt2r)
   H+ [cytosol] + Nicotinate [cytosol] <-> H+ [extracellular space] + Nicotinate [extracellular space]

328. sodium transport out via proton antiport (NAt3)
   H+ [extracellular space] + Sodium [cytosol] -> H+ [cytosol] + Sodium [extracellular space]
   Genes: g.25560.CDS.854 or g.25560.CDS.1400 or g.25560.CDS.940 or (g.25560.CDS.177 or g.25560.CDS.855) or g.25560.CDS.655 or g.25560.CDS.444 or (g.25560.CDS.1387 or g.25560.CDS.819) or ((g.25560.CDS.374 or g.25560.CDS.274) and (g.25560.CDS.819 or g.25560.CDS.1387)) or (g.25560.CDS.678 or g.25560.CDS.467)

329. Transport of Ammonium ion (NH4tb), EC 3.2.1.18
   Ammonium [extracellular space] <-> Ammonium [cytosol]

330. transport of D-Glucuronate Nisoldipine (M5) Glucuronide (NSLDP_M5_GLCt)
   Nisoldipine (M5) Glucuronide [extracellular space] -> Nisoldipine (M5) Glucuronide [cytosol]
   Genes: 1212545.3.1249_58.peg

331. beta-glucuronidase reaction product export Nisoldipine (M5) (NSLDP_M5te)
   Nisoldipine (M5) [cytosol] -> Nisoldipine (M5) [extracellular space]

332. transport of D-Glucuronate Norverapamil Glucuronide (NVERP_GLCt)
   Norverapamil Glucuronide [extracellular space] -> Norverapamil Glucuronide [cytosol]
   Genes: 1212545.3.1249_58.peg

333. beta-glucuronidase reaction product export Norverapamil (NVERPte)
   Norverapamil [cytosol] -> Norverapamil [extracellular space]

334. transport of D-Glucuronate N-Hydroxylated Phenacetin Glucuronide (N_OH_PHTN_GLCt)
   N-Hydroxylated Phenacetin Glucuronide [extracellular space] -> N-Hydroxylated Phenacetin Glucuronide [cytosol]
   Genes: 1212545.3.1249_58.peg

335. beta-glucuronidase reaction product export N-Hydroxylated Phenacetin (N_OH_PHTNte)
   N-Hydroxylated Phenacetin [cytosol] -> N-Hydroxylated Phenacetin [extracellular space]

336. O2 Transport (Diffusion) (O2t)
   O2 [extracellular space] <-> O2 [cytosol]

337. transport of D-Glucuronate O-Desmethylepigalantamine Glucuronide (ODSM_EGLTMN_GLCt)
   O-Desmethylepigalantamine Glucuronide [extracellular space] -> O-Desmethylepigalantamine Glucuronide [cytosol]
   Genes: 1212545.3.1249_58.peg

338. beta-glucuronidase reaction product export O-Desmethylepigalantamine (ODSM_EGLTMNte)
   O-Desmethylepigalantamine [cytosol] -> O-Desmethylepigalantamine [extracellular space]

339. transport of D-Glucuronate O-Desmethylgalantamine Glucuronide (ODSM_GLTMN_GLCt)
   O-Desmethylgalantamine Glucuronide [extracellular space] -> O-Desmethylgalantamine Glucuronide [cytosol]
   Genes: 1212545.3.1249_58.peg